Organism: Glycine soja
Source: PlantRegMap
Method: promoter scan with the factor's binding motif, no further support

Genes with the motif in their promoter (1005):
glysoja_000003, glysoja_000027, glysoja_000033, glysoja_000153, glysoja_000359, glysoja_000428, glysoja_000450, glysoja_000491, glysoja_000577, glysoja_000700, glysoja_000708, glysoja_000727, glysoja_000969, glysoja_000982, glysoja_001115, glysoja_001240, glysoja_001286, glysoja_001326, glysoja_001348, glysoja_001372, glysoja_001395, glysoja_001725, glysoja_001726, glysoja_001835, glysoja_001842,
glysoja_001856, glysoja_001864, glysoja_001946, glysoja_001964, glysoja_001971, glysoja_002038, glysoja_002091, glysoja_002114, glysoja_002120, glysoja_002198, glysoja_002215, glysoja_002259, glysoja_002336, glysoja_002376, glysoja_002481, glysoja_002482, glysoja_002485, glysoja_002619, glysoja_002632, glysoja_002691, glysoja_002705, glysoja_002852, glysoja_002859, glysoja_002935, glysoja_003039,
glysoja_003109, glysoja_003121, glysoja_003156, glysoja_003352, glysoja_003403, glysoja_003483, glysoja_003569, glysoja_003604, glysoja_003719, glysoja_003816, glysoja_003883, glysoja_003901, glysoja_003903, glysoja_003951, glysoja_004001, glysoja_004015, glysoja_004024, glysoja_004055, glysoja_004088, glysoja_004095, glysoja_004153, glysoja_004156, glysoja_004256, glysoja_004257, glysoja_004385,
glysoja_004416, glysoja_004423, glysoja_004427, glysoja_004439, glysoja_004588, glysoja_004665, glysoja_004670, glysoja_004680, glysoja_004684, glysoja_004700, glysoja_004740, glysoja_004848, glysoja_004851, glysoja_004940, glysoja_004955, glysoja_005006, glysoja_005095, glysoja_005123, glysoja_005141, glysoja_005183, glysoja_005265, glysoja_005447, glysoja_005496, glysoja_005524, glysoja_005564,
glysoja_005585, glysoja_005590, glysoja_005629, glysoja_005642, glysoja_005646, glysoja_005708, glysoja_005803, glysoja_005821, glysoja_005890, glysoja_005935, glysoja_005986, glysoja_006002, glysoja_006028, glysoja_006033, glysoja_006045, glysoja_006090, glysoja_006170, glysoja_006182, glysoja_006226, glysoja_006227, glysoja_006228, glysoja_006229, glysoja_006251, glysoja_006271, glysoja_006314,
glysoja_006391, glysoja_006519, glysoja_006525, glysoja_006537, glysoja_006538, glysoja_006576, glysoja_006627, glysoja_006635, glysoja_006707, glysoja_006763, glysoja_006774, glysoja_006849, glysoja_006978, glysoja_006998, glysoja_007133, glysoja_007137, glysoja_007144, glysoja_007235, glysoja_007353, glysoja_007355, glysoja_007397, glysoja_007424, glysoja_007434, glysoja_007466, glysoja_007618,
glysoja_007662, glysoja_007728, glysoja_007741, glysoja_007761, glysoja_007825, glysoja_007873, glysoja_007877, glysoja_007901, glysoja_007984, glysoja_008024, glysoja_008051, glysoja_008065, glysoja_008226, glysoja_008257, glysoja_008286, glysoja_008385, glysoja_008428, glysoja_008437, glysoja_008488, glysoja_008501, glysoja_008510, glysoja_008551, glysoja_008558, glysoja_008592, glysoja_008634,
glysoja_008651, glysoja_008665, glysoja_008872, glysoja_008926, glysoja_008946, glysoja_008985, glysoja_008995, glysoja_009005, glysoja_009058, glysoja_009085, glysoja_009113, glysoja_009168, glysoja_009189, glysoja_009204, glysoja_009279, glysoja_009311, glysoja_009378, glysoja_009480, glysoja_009520, glysoja_009542, glysoja_009556, glysoja_009564, glysoja_009583, glysoja_009752, glysoja_009815,
glysoja_009891, glysoja_009896, glysoja_009974, glysoja_010026, glysoja_010085, glysoja_010221, glysoja_010307, glysoja_010340, glysoja_010409, glysoja_010418, glysoja_010419, glysoja_010448, glysoja_010506, glysoja_010597, glysoja_010649, glysoja_010671, glysoja_010687, glysoja_010756, glysoja_010841, glysoja_010912, glysoja_010923, glysoja_010925, glysoja_010930, glysoja_010947, glysoja_011008,
glysoja_011051, glysoja_011103, glysoja_011238, glysoja_011298, glysoja_011301, glysoja_011503, glysoja_011546, glysoja_011561, glysoja_011587, glysoja_011617, glysoja_011674, glysoja_011689, glysoja_011703, glysoja_011757, glysoja_011849, glysoja_011926, glysoja_011937, glysoja_011996, glysoja_012071, glysoja_012147, glysoja_012174, glysoja_012180, glysoja_012184, glysoja_012190, glysoja_012217,
glysoja_012222, glysoja_012263, glysoja_012320, glysoja_012395, glysoja_012448, glysoja_012567, glysoja_012747, glysoja_012832, glysoja_012834, glysoja_012853, glysoja_012855, glysoja_012907, glysoja_012929, glysoja_012962, glysoja_012965, glysoja_013106, glysoja_013119, glysoja_013120, glysoja_013137, glysoja_013217, glysoja_013254, glysoja_013275, glysoja_013430, glysoja_013450, glysoja_013610,
glysoja_013654, glysoja_013690, glysoja_013749, glysoja_013906, glysoja_013968, glysoja_014057, glysoja_014141, glysoja_014150, glysoja_014166, glysoja_014185, glysoja_014191, glysoja_014196, glysoja_014307, glysoja_014473, glysoja_014474, glysoja_014479, glysoja_014480, glysoja_014492, glysoja_014494, glysoja_014509, glysoja_014545, glysoja_014564, glysoja_014565, glysoja_014601, glysoja_014671,
glysoja_014712, glysoja_014757, glysoja_014758, glysoja_014777, glysoja_014944, glysoja_014969, glysoja_015027, glysoja_015076, glysoja_015083, glysoja_015142, glysoja_015147, glysoja_015158, glysoja_015213, glysoja_015274, glysoja_015282, glysoja_015338, glysoja_015344, glysoja_015346, glysoja_015349, glysoja_015394, glysoja_015500, glysoja_015523, glysoja_015681, glysoja_015800, glysoja_015913,
glysoja_015921, glysoja_016033, glysoja_016111, glysoja_016132, glysoja_016157, glysoja_016179, glysoja_016337, glysoja_016370, glysoja_016498, glysoja_016526, glysoja_016667, glysoja_016723, glysoja_016736, glysoja_016763, glysoja_016778, glysoja_016803, glysoja_016805, glysoja_016819, glysoja_016846, glysoja_016871, glysoja_016900, glysoja_016986, glysoja_017011, glysoja_017028, glysoja_017048,
glysoja_017082, glysoja_017090, glysoja_017122, glysoja_017131, glysoja_017199, glysoja_017206, glysoja_017210, glysoja_017211, glysoja_017264, glysoja_017360, glysoja_017457, glysoja_017492, glysoja_017539, glysoja_017593, glysoja_017636, glysoja_017659, glysoja_017713, glysoja_017813, glysoja_017850, glysoja_017887, glysoja_018014, glysoja_018069, glysoja_018074, glysoja_018183, glysoja_018195,
glysoja_018444, glysoja_018587, glysoja_018640, glysoja_018686, glysoja_018805, glysoja_018847, glysoja_018925, glysoja_018937, glysoja_019359, glysoja_019412, glysoja_019458, glysoja_019497, glysoja_019539, glysoja_019597, glysoja_019620, glysoja_019773, glysoja_019794, glysoja_019845, glysoja_019863, glysoja_019901, glysoja_019931, glysoja_019976, glysoja_019992, glysoja_020029, glysoja_020034,
glysoja_020145, glysoja_020148, glysoja_020209, glysoja_020275, glysoja_020326, glysoja_020348, glysoja_020413, glysoja_020436, glysoja_020458, glysoja_020473, glysoja_020478, glysoja_020573, glysoja_020625, glysoja_020784, glysoja_020795, glysoja_020824, glysoja_020987, glysoja_020994, glysoja_021015, glysoja_021022, glysoja_021047, glysoja_021237, glysoja_021258, glysoja_021268, glysoja_021277,
glysoja_021280, glysoja_021325, glysoja_021342, glysoja_021360, glysoja_021523, glysoja_021553, glysoja_021560, glysoja_021565, glysoja_021580, glysoja_021681, glysoja_021687, glysoja_021759, glysoja_021827, glysoja_021835, glysoja_021846, glysoja_021857, glysoja_021909, glysoja_022042, glysoja_022104, glysoja_022128, glysoja_022136, glysoja_022174, glysoja_022178, glysoja_022184, glysoja_022202,
glysoja_022213, glysoja_022235, glysoja_022253, glysoja_022315, glysoja_022343, glysoja_022367, glysoja_022414, glysoja_022469, glysoja_022559, glysoja_022606, glysoja_022694, glysoja_022712, glysoja_022745, glysoja_022751, glysoja_022779, glysoja_023049, glysoja_023152, glysoja_023189, glysoja_023217, glysoja_023238, glysoja_023258, glysoja_023289, glysoja_023438, glysoja_023459, glysoja_023472,
glysoja_023473, glysoja_023493, glysoja_023542, glysoja_023546, glysoja_023601, glysoja_023621, glysoja_023727, glysoja_023820, glysoja_023936, glysoja_023960, glysoja_023971, glysoja_024056, glysoja_024209, glysoja_024244, glysoja_024246, glysoja_024331, glysoja_024360, glysoja_024363, glysoja_024419, glysoja_024425, glysoja_024429, glysoja_024467, glysoja_024505, glysoja_024701, glysoja_024702,
glysoja_024714, glysoja_024721, glysoja_024831, glysoja_024842, glysoja_024868, glysoja_024949, glysoja_024995, glysoja_025006, glysoja_025012, glysoja_025071, glysoja_025137, glysoja_025208, glysoja_025220, glysoja_025248, glysoja_025324, glysoja_025383, glysoja_025408, glysoja_025420, glysoja_025426, glysoja_025465, glysoja_025508, glysoja_025533, glysoja_025700, glysoja_025732, glysoja_025778,
glysoja_025782, glysoja_025801, glysoja_025833, glysoja_025841, glysoja_025865, glysoja_025930, glysoja_026062, glysoja_026087, glysoja_026232, glysoja_026253, glysoja_026285, glysoja_026288, glysoja_026323, glysoja_026374, glysoja_026452, glysoja_026471, glysoja_026508, glysoja_026574, glysoja_026600, glysoja_026601, glysoja_026614, glysoja_026689, glysoja_026747, glysoja_026781, glysoja_026824,
glysoja_026845, glysoja_026855, glysoja_026867, glysoja_026963, glysoja_027007, glysoja_027030, glysoja_027054, glysoja_027068, glysoja_027076, glysoja_027106, glysoja_027125, glysoja_027177, glysoja_027243, glysoja_027268, glysoja_027325, glysoja_027435, glysoja_027495, glysoja_027547, glysoja_027695, glysoja_027755, glysoja_027815, glysoja_027948, glysoja_027975, glysoja_028002, glysoja_028020,
glysoja_028073, glysoja_028085, glysoja_028098, glysoja_028111, glysoja_028161, glysoja_028244, glysoja_028289, glysoja_028314, glysoja_028370, glysoja_028494, glysoja_028539, glysoja_028573, glysoja_028650, glysoja_028716, glysoja_028854, glysoja_028866, glysoja_028867, glysoja_028929, glysoja_028965, glysoja_029171, glysoja_029203, glysoja_029241, glysoja_029251, glysoja_029258, glysoja_029259,
glysoja_029367, glysoja_029462, glysoja_029482, glysoja_029518, glysoja_029531, glysoja_029717, glysoja_029799, glysoja_029900, glysoja_029989, glysoja_029993, glysoja_030002, glysoja_030034, glysoja_030062, glysoja_030109, glysoja_030176, glysoja_030227, glysoja_030295, glysoja_030296, glysoja_030314, glysoja_030360, glysoja_030469, glysoja_030629, glysoja_030631, glysoja_030658, glysoja_030672,
glysoja_030796, glysoja_030827, glysoja_030852, glysoja_030856, glysoja_030882, glysoja_030883, glysoja_030940, glysoja_030967, glysoja_030994, glysoja_031027, glysoja_031040, glysoja_031105, glysoja_031115, glysoja_031122, glysoja_031231, glysoja_031303, glysoja_031347, glysoja_031380, glysoja_031410, glysoja_031490, glysoja_031655, glysoja_031694, glysoja_031759, glysoja_031836, glysoja_031852,
glysoja_031857, glysoja_031905, glysoja_032041, glysoja_032051, glysoja_032068, glysoja_032074, glysoja_032140, glysoja_032152, glysoja_032177, glysoja_032206, glysoja_032318, glysoja_032367, glysoja_032485, glysoja_032532, glysoja_032616, glysoja_032681, glysoja_032684, glysoja_032698, glysoja_032718, glysoja_032916, glysoja_032922, glysoja_032923, glysoja_032935, glysoja_032953, glysoja_032959,
glysoja_032998, glysoja_033035, glysoja_033120, glysoja_033143, glysoja_033152, glysoja_033153, glysoja_033230, glysoja_033236, glysoja_033291, glysoja_033325, glysoja_033382, glysoja_033391, glysoja_033415, glysoja_033437, glysoja_033459, glysoja_033483, glysoja_033484, glysoja_033515, glysoja_033516, glysoja_033685, glysoja_033746, glysoja_033748, glysoja_033774, glysoja_033851, glysoja_033865,
glysoja_033903, glysoja_033946, glysoja_033952, glysoja_033969, glysoja_034068, glysoja_034150, glysoja_034171, glysoja_034231, glysoja_034275, glysoja_034318, glysoja_034335, glysoja_034366, glysoja_034369, glysoja_034442, glysoja_034491, glysoja_034615, glysoja_034675, glysoja_034785, glysoja_034827, glysoja_034919, glysoja_034995, glysoja_034997, glysoja_035022, glysoja_035026, glysoja_035076,
glysoja_035162, glysoja_035172, glysoja_035193, glysoja_035288, glysoja_035447, glysoja_035551, glysoja_035569, glysoja_035575, glysoja_035584, glysoja_035612, glysoja_035625, glysoja_035665, glysoja_035674, glysoja_035716, glysoja_035798, glysoja_035801, glysoja_035875, glysoja_035921, glysoja_035925, glysoja_035930, glysoja_035985, glysoja_036011, glysoja_036040, glysoja_036108, glysoja_036131,
glysoja_036162, glysoja_036267, glysoja_036330, glysoja_036382, glysoja_036435, glysoja_036471, glysoja_036570, glysoja_036574, glysoja_036591, glysoja_036635, glysoja_036638, glysoja_036661, glysoja_036680, glysoja_036765, glysoja_036766, glysoja_036823, glysoja_036855, glysoja_036870, glysoja_036994, glysoja_037068, glysoja_037083, glysoja_037111, glysoja_037186, glysoja_037196, glysoja_037199,
glysoja_037206, glysoja_037266, glysoja_037340, glysoja_037401, glysoja_037483, glysoja_037491, glysoja_037689, glysoja_037777, glysoja_037860, glysoja_037904, glysoja_037927, glysoja_037933, glysoja_037962, glysoja_037970, glysoja_037983, glysoja_038060, glysoja_038112, glysoja_038173, glysoja_038237, glysoja_038374, glysoja_038418, glysoja_038476, glysoja_038489, glysoja_038553, glysoja_038598,
glysoja_038626, glysoja_038708, glysoja_038740, glysoja_038773, glysoja_038823, glysoja_038825, glysoja_038993, glysoja_039115, glysoja_039244, glysoja_039285, glysoja_039391, glysoja_039393, glysoja_039491, glysoja_039515, glysoja_039577, glysoja_039693, glysoja_039696, glysoja_039737, glysoja_039838, glysoja_039954, glysoja_039991, glysoja_040077, glysoja_040226, glysoja_040250, glysoja_040311,
glysoja_040322, glysoja_040347, glysoja_040358, glysoja_040451, glysoja_040496, glysoja_040540, glysoja_040579, glysoja_040645, glysoja_040661, glysoja_040662, glysoja_040674, glysoja_040707, glysoja_040724, glysoja_040744, glysoja_040812, glysoja_040814, glysoja_040858, glysoja_040988, glysoja_041001, glysoja_041002, glysoja_041145, glysoja_041147, glysoja_041331, glysoja_041442, glysoja_041488,
glysoja_041562, glysoja_041580, glysoja_041589, glysoja_041618, glysoja_041710, glysoja_041761, glysoja_041776, glysoja_041906, glysoja_042138, glysoja_042216, glysoja_042317, glysoja_042384, glysoja_042486, glysoja_042586, glysoja_042588, glysoja_042609, glysoja_042672, glysoja_042696, glysoja_042819, glysoja_042855, glysoja_042873, glysoja_042977, glysoja_043038, glysoja_043067, glysoja_043083,
glysoja_043106, glysoja_043137, glysoja_043197, glysoja_043252, glysoja_043274, glysoja_043291, glysoja_043439, glysoja_043537, glysoja_043581, glysoja_043584, glysoja_043775, glysoja_043814, glysoja_043835, glysoja_043839, glysoja_043896, glysoja_043933, glysoja_043936, glysoja_043972, glysoja_043982, glysoja_044006, glysoja_044018, glysoja_044024, glysoja_044048, glysoja_044082, glysoja_044116,
glysoja_044125, glysoja_044144, glysoja_044207, glysoja_044328, glysoja_044329, glysoja_044330, glysoja_044466, glysoja_044550, glysoja_044586, glysoja_044691, glysoja_044744, glysoja_044782, glysoja_045056, glysoja_045119, glysoja_045143, glysoja_045193, glysoja_045491, glysoja_045525, glysoja_045530, glysoja_045587, glysoja_045608, glysoja_045636, glysoja_045650, glysoja_045716, glysoja_045749,
glysoja_045750, glysoja_045932, glysoja_046088, glysoja_046352, glysoja_046447, glysoja_046470, glysoja_046475, glysoja_046480, glysoja_046518, glysoja_046618, glysoja_046620, glysoja_046698, glysoja_046772, glysoja_046904, glysoja_046918, glysoja_046944, glysoja_046958, glysoja_047014, glysoja_047056, glysoja_047128, glysoja_047172, glysoja_047177, glysoja_047231, glysoja_047283, glysoja_047346,
glysoja_047374, glysoja_047376, glysoja_047431, glysoja_047437, glysoja_047477, glysoja_047481, glysoja_047488, glysoja_047653, glysoja_047674, glysoja_047706, glysoja_047707, glysoja_047735, glysoja_047853, glysoja_047871, glysoja_047901, glysoja_047911, glysoja_047942, glysoja_047980, glysoja_048000, glysoja_048049, glysoja_048341, glysoja_048351, glysoja_048424, glysoja_048566, glysoja_048693,
glysoja_048756, glysoja_048892, glysoja_048932, glysoja_048940, glysoja_048964, glysoja_048971, glysoja_048977, glysoja_049027, glysoja_049120, glysoja_049123, glysoja_049165, glysoja_049225, glysoja_049386, glysoja_049435, glysoja_049482, glysoja_049499, glysoja_049542, glysoja_049580, glysoja_049755, glysoja_049779, glysoja_049784, glysoja_049790, glysoja_049858, glysoja_049891, glysoja_049937,
glysoja_050023, glysoja_050102, glysoja_050112, glysoja_050268, glysoja_050284

Regulon: glysoja_003162 targets
